A KEGG organism pathway
Organism: Caulobacter segnis (Prokaryotes > Bacteria > Alphaproteobacteria > Caulobacter)
Genes are placed on KEGG's reference pathway by orthology. The organism may not use every step.

Interactions and regulation (reference wiring, genes placed by orthology):
Cseg_3482 [prtC]/Cseg_3618 [prtC] inhibits LL-37.
Cseg_0763 [acrA] group (Cseg_0763 [acrA], Cseg_0835 [acrA], Cseg_2678 [acrA], Cseg_3566 [acrA]) binds Cseg_0762 [acrB] group (Cseg_0762 [acrB], Cseg_0834 [acrB], Cseg_1760 [acrB], Cseg_1785 [acrB], Cseg_2677 [acrB], Cseg_3587 [acrB]).
The complex of Cseg_0763 [acrA] group + Cseg_0762 [acrB] group binds Cseg_1612 [tolC]/Cseg_3259 [tolC].
Cseg_2198 [lpxA] activates KDO2-lipid A.

Genes:
Cseg_3482: Hemolysin-type calcium-binding region [K01406; EC 3.4.24.40]
Cseg_3618: Serralysin [K01406; EC 3.4.24.40]
Cseg_2166: N-acetylmuramoyl-L-alanine amidase [K01448; EC 3.5.1.28]
Cseg_1012: protease Do [K04771; EC 3.4.21.107]
Cseg_4021: endopeptidase DegP [K04771; EC 3.4.21.107]
Cseg_1633: peptidyl-prolyl cis-trans isomerase cyclophilin type [K03767; EC 5.2.1.8]
Cseg_3323: peptidyl-prolyl cis-trans isomerase cyclophilin type [K03767; EC 5.2.1.8]
Cseg_0763: efflux transporter, RND family, MFP subunit [K03585]
Cseg_0835: efflux transporter, RND family, MFP subunit [K03585]
Cseg_2678: efflux transporter, RND family, MFP subunit [K03585]
Cseg_3566: efflux transporter, RND family, MFP subunit [K03585]
Cseg_0762: acriflavin resistance protein [K18138]
Cseg_0834: acriflavin resistance protein [K18138]
Cseg_1760: acriflavin resistance protein [K18138]
Cseg_1785: acriflavin resistance protein [K18138]
Cseg_2677: acriflavin resistance protein [K18138]
Cseg_3587: acriflavin resistance protein [K18138]
Cseg_1612: type I secretion outer membrane protein, TolC family [K12340]
Cseg_3259: type I secretion outer membrane protein, TolC family [K12340]
Cseg_2198: acyl-(acyl-carrier-protein)--UDP-N-acetylglucosamine O-acyltransferase [K00677; EC 2.3.1.129]

The pathway described above: Cationic antimicrobial peptide (CAMP) resistance - Caulobacter segnis
KEGG pathway cse01503
Class: Human Diseases > Drug resistance: antimicrobial

Cationic antimicrobial peptides (CAMPs) play an important role in host defense against microbial infection and are key components of the innate immune response. These are found among all classes of life ranging from prokaryotes to humans. In addition to the natural peptides, thousands of synthetic variants have been produced. CAMPs weaken the integrity of the bacterial inner and outer membranes and subsequently kill bacterial cells. On the other hand, bacteria have developed a number of mechanisms against CAMPs. These resistance mechanisms include decreased affinity to CAMPs by substitution of anionic cell surface constituents with cationic molecules; biosynthesis and crosslinking of cell envelope components; external trapping mechanisms that bind or neutralize the CAMPs by direct secretion of proteins, or the release of CAMPs binding molecules from the host cell surface; membrane efflux pumps; and production of peptidases.
